A KEGG organism pathway
Organism: Xenopus tropicalis (tropical clawed frog) (Eukaryotes > Animals > Amphibians > Anura)
Genes are placed on KEGG's reference pathway by orthology. The organism may not use every step.

[Reactions]
(Glc)3 (GlcNAc)2 (Man)9 (PP-Dol)1 + Protein asparagine => Dolichyl diphosphate + (Glc)3 (GlcNAc)2 (Man)9 (Asn)1. Protein asparagine + G00008 <=> Dolichyl diphosphate + G00009 (R05976, EC 2.4.99.18). Catalysed by dolichyl-diphosphooligosaccharide---protein glycosyltransferase subunit 4: ost4 (116410831); dolichyl-diphosphooligosaccharide---protein glycosyltransferase: stt3b (100495934), stt3a (407861); dolichyl-diphosphooligosaccharide---protein glycosyltransferase subunit 1 (ribophorin I): rpn1 (395031); dolichyl-diphosphooligosaccharide---protein glycosyltransferase subunit 2 (ribophorin II): rpn2 (496959); dolichyl-diphosphooligosaccharide---protein glycosyltransferase subunit DAD1/OST2: dad1 (549694); dolichyl-diphosphooligosaccharide---protein glycosyltransferase subunit DDOST/WBP1: ddost (100145597); dolichyl-diphosphooligosaccharide---protein glycosyltransferase subunit MAGT1/TUSC3: magt1 (100379785), tusc3 (100487046); oligosaccharyltransferase complex subunit OSTC: ostc (549410); transmembrane protein 258: tmem258 (448722); dolichyl-diphosphooligosaccharide--protein glycosyltransferase subunit KCP2: krtcap2 (100038295).
(GlcNAc)2 (Man)9 (Asn)1 => (GlcNAc)2 (Man)8 (Asn)1. H2O + G00011 <=> D-Mannose + G10694 (R06722, EC 3.2.1.209). Catalysed by endoplasmic reticulum Man9GlcNAc2 1,2-alpha-mannosidase: man1b1 (100145194).
(GlcNAc)2 (Man)8 (Asn)1 => (GlcNAc)2 (Man)5 (Asn)1. G10694 + 3 H2O <=> G00012 + 3 D-Mannose (R12479, EC 3.2.1.113). Catalysed by mannosyl-oligosaccharide alpha-1,2-mannosidase: man1a2 (100216029), man1c1 (100485889), man1a1 (100491314).
(GlcNAc)2 (Man)5 (Asn)1 => (GlcNAc)3 (Man)5 (Asn)1. UDP-N-acetyl-D-glucosamine + G00012 <=> UDP + G00013 (R05983, EC 2.4.1.101). Catalysed by alpha-1,3-mannosyl-glycoprotein beta-1,2-N-acetylglucosaminyltransferase: mgat1 (496815).
(GlcNAc)3 (Man)5 (Asn)1 => (GlcNAc)3 (Man)3 (Asn)1. G00013 + 2 H2O <=> G00014 + 2 alpha-D-Mannose (R05984, EC 3.2.1.114). Catalysed by alpha-mannosidase II: man2a1 (100036612), man2a2 (448465).
(GlcNAc)3 (Man)3 (Asn)1 => (GlcNAc)4 (Man)3 (Asn)1. UDP-N-acetyl-D-glucosamine + G00014 <=> UDP + G00015 (R05985, EC 2.4.1.143). Catalysed by alpha-1,6-mannosyl-glycoprotein beta-1,2-N-acetylglucosaminyltransferase: mgat2l (100493854), mgat2 (448439).
(GlcNAc)4 (Man)3 (Asn)1 => Core fucose. GDP-L-fucose + G00015 <=> GDP + Core fucose (R05988, EC 2.4.1.68). Catalysed by glycoprotein 6-alpha-L-fucosyltransferase: fut8 (407913).
Core fucose => (Gal)2 (GlcNAc)4 (LFuc)1 (Man)3 (Asn)1. 2 UDP-D-galactose + Core fucose <=> 2 UDP + G00017 (R05989, EC 2.4.1.38). Catalysed by beta-1,4-galactosyltransferase 1: b4galt1 (100145518), b4galt1l (100485024), b4galt1.2 (549418); beta-1,4-galactosyltransferase 2: b4galt2 (100492356); beta-1,4-galactosyltransferase 3: b4galt3 (100486704), 116406683, b4galt3l1 (448369), b4galt3l2 (733985).
(GlcNAc)3 (Man)3 (Asn)1 => (GlcNAc)3 (LFuc)1 (Man)3 (Asn)1. GDP-L-fucose + G00014 <=> GDP + G10770 (R09319, EC 2.4.1.68). Catalysed by glycoprotein 6-alpha-L-fucosyltransferase: fut8.
(Gal)1 (GlcNAc)3 (LFuc)1 (Man)3 (Asn)1 => (Gal)1 (GlcNAc)2 (LFuc)1 (Man)3 (Asn)1. G13057 + H2O <=> N-Acetyl-D-glucosamine + G13058 (R09323, EC 3.2.1.52). Catalysed by hexosaminidase: hexdl (100494095), hexd (548664).
UDP-N-acetyl-D-glucosamine + N-Acetyl-D-glucosaminyldiphosphodolichol <=> UDP + N,N'-Chitobiosyldiphosphodolichol (R05970, EC 2.4.1.141). Catalysed by beta-1,4-N-acetylglucosaminyltransferase: alg13 (100145625), alg13l (549862); beta-1,4-N-acetylglucosaminyltransferase: alg14 (100379745).
GDP-D-mannose + N,N'-Chitobiosyldiphosphodolichol <=> GDP + G00003 (R05972, EC 2.4.1.142). Catalysed by beta-1,4-mannosyltransferase: alg1 (594994).
GDP-D-mannose + G00003 <=> GDP + G00004 (R05973, EC 2.4.1.132). Catalysed by alpha-1,3/alpha-1,6-mannosyltransferase: alg2 (595052).
UDP-N-acetyl-D-glucosamine + G00015 <=> UDP + G00020 (R05987, EC 2.4.1.145). Catalysed by alpha-1,3-mannosylglycoprotein beta-1,4-N-acetylglucosaminyltransferase A/B: mgat4a (100124983), mgat4d (100145594), mgat4b (100489322).
G00005 + GDP-D-mannose <=> G10526 + GDP (R06127, EC 2.4.1.131). Catalysed by alpha-1,2-mannosyltransferase: alg11 (394898).
G10526 + GDP-D-mannose <=> G00006 + GDP (R06128, EC 2.4.1.131). Catalysed by alpha-1,2-mannosyltransferase: alg11.
GDP-D-mannose + G00004 <=> GDP + G00005 (R06238, EC 2.4.1.257). Catalysed by alpha-1,3/alpha-1,6-mannosyltransferase: alg2.
Dolichyl phosphate D-mannose + G00006 <=> Dolichyl phosphate + G10595 (R06258, EC 2.4.1.258). Catalysed by alpha-1,3-mannosyltransferase: alg3 (100127746).
Dolichyl phosphate D-mannose + G10596 <=> Dolichyl phosphate + G10597 (R06260, EC 2.4.1.260). Catalysed by alpha-1,6-mannosyltransferase: alg12 (548874).
Dolichyl phosphate D-mannose + G10597 <=> Dolichyl phosphate + G00007 (R06261, EC 2.4.1.261). Catalysed by alpha-1,2-mannosyltransferase: alg9 (100497477).

[Interactions and regulation (reference wiring, genes placed by orthology)]
Key: -> activation, -| inhibition, => induced expression, =| repressed expression, --- binding, -+- dissociation, ..> indirect effect, -/- lost interaction, ... state change.
man1b1 is linked to man1a2/man1c1/man1a1 (relation type not given)
man1a2/man1c1/man1a1 is linked to mgat1 (relation type not given)
mgat1 is linked to man2a1/man2a2 (relation type not given)
man2a1/man2a2 is linked to mgat2l/mgat2 (relation type not given)

[Other genes on the map]
st3gal3 (402789): CMP-N-acetylneuraminate-beta-1,4-galactoside alpha-2,3-sialyltransferase isoform 2 [K00781; EC 2.4.3.6]
b4galnt3 (100488678): beta-1,4-N-acetylgalactosaminyltransferase 3 isoform X1 [K09656; EC 2.4.1.244]
b4galnt4 (100036642): N-acetyl-beta-glucosaminyl-glycoprotein 4-beta-N-acetylgalactosaminyltransferase 1 [K09657; EC 2.4.1.244]
chst8 (779984): carbohydrate sulfotransferase 8 [K09672; EC 2.8.2.-]
chst9l (100486378): carbohydrate sulfotransferase 9 [K09673; EC 2.8.2.-]
chst9l.4 (101730847): carbohydrate sulfotransferase 8 [K09673; EC 2.8.2.-]
chst9l.3 (116406931): carbohydrate sulfotransferase 9-like [K09673; EC 2.8.2.-]
hexb (100145770): beta-hexosaminidase subunit beta isoform 2 precursor [K12373; EC 3.2.1.52]
mgat4c (100486336): alpha-1,3-mannosyl-glycoprotein 4-beta-N-acetylglucosaminyltransferase C [K13748; EC 2.4.1.201, 2.4.1.145]
mgat4g (100489718): alpha-1,3-mannosyl-glycoprotein 4-beta-N-acetylglucosaminyltransferase C [K13748; EC 2.4.1.201, 2.4.1.145]

This pathway is Various types of N-glycan biosynthesis - Xenopus tropicalis (tropical clawed frog).
KEGG pathway xtr00513
Class: Metabolism > Glycan biosynthesis and metabolism

[Modules complete in this genome]
N-glycosylation by oligosaccharyltransferase (M00072)
